Valine, leucine and isoleucine biosynthesis - Chondromyces crocatus
KEGG pathway ccro00290
Organism: Chondromyces crocatus (Prokaryotes > Bacteria > Myxococcota > Chondromyces)
Genes are placed on KEGG's reference pathway by orthology. The organism may not use every step.
Class: Metabolism > Amino acid metabolism

[Leucine biosynthesis, 2-oxoisovalerate => 2-oxoisocaproate (module M00432, partly present)]
Step 1: 3-Methyl-2-oxobutanoic acid + Acetyl-CoA => alpha-Isopropylmalate. alpha-Isopropylmalate + CoA <=> Acetyl-CoA + 3-Methyl-2-oxobutanoic acid + H2O (R01213, EC 2.3.3.13). Catalysed by 2-isopropylmalate synthase: CMC5_084160.
Step 2: alpha-Isopropylmalate <=> (2R,3S)-3-Isopropylmalate. alpha-Isopropylmalate <=> 2-Isopropylmaleate + H2O (R03968, EC 4.2.1.33). Catalysed by 3-isopropylmalate/(R)-2-methylmalate dehydratase large subunit: CMC5_003450. Then: (2R,3S)-3-Isopropylmalate <=> 2-Isopropylmaleate + H2O (R04001, EC 4.2.1.33). Catalysed by 3-isopropylmalate/(R)-2-methylmalate dehydratase large subunit: CMC5_003450.
Step 3: (2R,3S)-3-Isopropylmalate => 4-Methyl-2-oxopentanoate. (2R,3S)-3-Isopropylmalate + NAD+ <=> (2S)-2-Isopropyl-3-oxosuccinate + NADH + H+ (R04426, EC 1.1.1.85). Catalysed by 3-isopropylmalate dehydrogenase: leuB (CMC5_005260). Then: 4-Methyl-2-oxopentanoate + CO2 <=> (2S)-2-Isopropyl-3-oxosuccinate (R01652). Non-enzymatic.

[Further reactions]
Pyruvate => (S)-2-Acetolactate. (S)-2-Acetolactate + CO2 <=> 2 Pyruvate (R00226, EC 2.2.1.6). Catalysed by acetolactate synthase I/II/III large subunit: CMC5_064420.
3-Methyl-2-oxobutanoic acid => L-Valine. L-Valine + 2-Oxoglutarate <=> 3-Methyl-2-oxobutanoic acid + L-Glutamate (R01214, EC 2.6.1.42). Catalysed by branched-chain amino acid aminotransferase: ilvE (CMC5_072280), ilvE (CMC5_084320).
2-Oxobutanoate => (S)-2-Aceto-2-hydroxybutanoate. Pyruvate + 2-Oxobutanoate <=> (S)-2-Aceto-2-hydroxybutanoate + CO2 (R08648, EC 2.2.1.6). Catalysed by acetolactate synthase I/II/III large subunit: CMC5_064420.
(S)-3-Methyl-2-oxopentanoic acid => L-Isoleucine. L-Isoleucine + 2-Oxoglutarate <=> (S)-3-Methyl-2-oxopentanoic acid + L-Glutamate (R02199, EC 2.6.1.42). Catalysed by branched-chain amino acid aminotransferase: ilvE.
L-Threonine => 2-Oxobutanoate. L-Threonine <=> 2-Oxobutanoate + Ammonia (R00996, EC 4.3.1.19). Catalysed by threonine dehydratase: CMC5_031760.
(R)-2-Methylmalate => 2-Methylmaleate. (R)-2-Methylmalate <=> 2-Methylmaleate + H2O (R03896, EC 4.2.1.35). Catalysed by 3-isopropylmalate/(R)-2-methylmalate dehydratase large subunit: CMC5_003450.
2-Methylmaleate => D-erythro-3-Methylmalate. 2-Methylmaleate + H2O <=> D-erythro-3-Methylmalate (R03898, EC 4.2.1.35). Catalysed by 3-isopropylmalate/(R)-2-methylmalate dehydratase large subunit: CMC5_003450.
D-erythro-3-Methylmalate => 2-Oxobutanoate. 2-Oxobutanoate + CO2 + NADH + H+ <=> D-erythro-3-Methylmalate + NAD+ (R00994, EC 1.1.1.85). Catalysed by 3-isopropylmalate dehydrogenase: leuB.
3-Methyl-2-oxobutanoic acid <=> L-Valine. L-Valine + Pyruvate <=> 3-Methyl-2-oxobutanoic acid + L-Alanine (R01215, EC 2.6.1.66). Catalysed by alanine-synthesizing transaminase: CMC5_060510.
3-Methyl-2-oxobutanoic acid => L-Valine. L-Valine + H2O + NAD+ <=> 3-Methyl-2-oxobutanoic acid + Ammonia + NADH + H+ (R01434, EC 1.4.1.9). Catalysed by leucine dehydrogenase: CMC5_007100, CMC5_032400.
(S)-3-Methyl-2-oxopentanoic acid => L-Isoleucine. L-Isoleucine + NAD+ + H2O <=> (S)-3-Methyl-2-oxopentanoic acid + Ammonia + NADH + H+ (R02196, EC 1.4.1.9). Catalysed by leucine dehydrogenase: CMC5_007100, CMC5_032400.
L-Leucine <=> 4-Methyl-2-oxopentanoate. L-Leucine + H2O + NAD+ <=> 4-Methyl-2-oxopentanoate + Ammonia + NADH + H+ (R01088, EC 1.4.1.9). Catalysed by leucine dehydrogenase: CMC5_007100, CMC5_032400.
L-Leucine <=> 4-Methyl-2-oxopentanoate. L-Leucine + 2-Oxoglutarate <=> 4-Methyl-2-oxopentanoate + L-Glutamate (R01090, EC 2.6.1.42). Catalysed by branched-chain amino acid aminotransferase: ilvE.

[Compounds on the reference map, across all species]
Pyruvate; Acetyl-CoA; 2-Oxobutanoate; L-Leucine; 3-Methyl-2-oxobutanoic acid; L-Valine; L-Threonine; 4-Methyl-2-oxopentanoate; L-Isoleucine; (S)-3-Methyl-2-oxopentanoic acid; 2-Methylmaleate; alpha-Isopropylmalate; (R)-2-Methylmalate; 2-Isopropylmaleate; 3-Hydroxy-3-methyl-2-oxobutanoic acid; (2S)-2-Isopropyl-3-oxosuccinate; (R)-2,3-Dihydroxy-3-methylbutanoate; (2R,3S)-3-Isopropylmalate; (S)-2-Aceto-2-hydroxybutanoate; (R)-2,3-Dihydroxy-3-methylpentanoate; (S)-2-Acetolactate; D-erythro-3-Methylmalate; (R)-3-Hydroxy-3-methyl-2-oxopentanoate

[Related pathways]
Glycine, serine and threonine metabolism; Valine, leucine and isoleucine degradation; Pyruvate metabolism
